Fatty acid beta-oxidation in Rhodoluna lacicola

Class: Lipid metabolism. Proteins placed by automatic annotation (unreviewed entries).

Member: 3-hydroxyacyl-CoA dehydrogenase (EC 1.1.1.35). Genes: Rhola_00013180 (A0A060JPK9)
  a (3S)-3-hydroxyacyl-CoA + NAD(+) = a 3-oxoacyl-CoA + NADH + H(+) [RHEA:22432]
